Lipoprotein biosynthesis (signal peptide cleavage) in Caballeronia pedi

Class: Protein modification. Proteins placed by automatic annotation (unreviewed entries).

Other members. Genes: lspA (AWB80_00445, A0A157Z8X8)
